A KEGG organism pathway
Organism: Pseudomonas brassicacearum subsp. brassicacearum NFM421 (Prokaryotes > Bacteria > other Gammaproteobacteria > Pseudomonas)
Derived from the reference map by orthology, which does not show that the pathway is active here.

## Reactions
- Formaldehyde => Formate. Formaldehyde + NAD+ + H2O <=> Formate + NADH + H+ (R00604, EC 1.2.1.46). Catalysed by glutathione-independent formaldehyde dehydrogenase: PSEBR_a5209.
- 2-Chloroethanol => Chloroacetaldehyde. 2-Chloroethanol + 2 Ferricytochrome c <=> Chloroacetaldehyde + 2 Ferrocytochrome c + 2 H+ (R05285, EC 1.1.2.8). Catalysed by alcohol dehydrogenase (cytochrome c): PSEBR_a2665, PSEBR_a2660.
- Chloroacetaldehyde => Chloroacetic acid. Chloroacetaldehyde + NAD+ + H2O <=> Chloroacetic acid + NADH + H+ (R05286, EC 1.2.1.3). Catalysed by aldehyde dehydrogenase (NAD+): PSEBR_a3647, PSEBR_a2074, PSEBR_a3511, PSEBR_a2154.
- Chloroacetic acid => Glycolate. Chloroacetic acid + H2O <=> Glycolate + Hydrochloric acid (R05287, EC 3.8.1.2). Catalysed by 2-haloacid dehalogenase: PSEBR_a3052, PSEBR_a3506.
- trans-3-Chloro-2-propene-1-ol => trans-3-Chloroallyl aldehyde. trans-3-Chloro-2-propene-1-ol + NAD+ <=> trans-3-Chloroallyl aldehyde + NADH + H+ (R05233, EC 1.1.1.1). Catalysed by alcohol dehydrogenase: PSEBR_a3675; S-(hydroxymethyl)glutathione dehydrogenase / alcohol dehydrogenase: PSEBR_a1089, PSEBR_a3630; alcohol dehydrogenase, propanol-preferring: PSEBR_a2525; alcohol dehydrogenase: PSEBR_a1300.
- trans-3-Chloroallyl aldehyde => trans-3-Chloroacrylic acid. trans-3-Chloroallyl aldehyde + H2O <=> trans-3-Chloroacrylic acid + 2 H+ (R05237, EC 1.2.1.3). Catalysed by aldehyde dehydrogenase (NAD+): PSEBR_a3647, PSEBR_a2074, PSEBR_a3511, PSEBR_a2154.
- cis-3-Chloro-2-propene-1-ol => cis-3-Chloroallyl aldehyde. cis-3-Chloro-2-propene-1-ol + NAD+ <=> cis-3-Chloroallyl aldehyde + NADH + H+ (R05234, EC 1.1.1.1). Catalysed by alcohol dehydrogenase: PSEBR_a3675; S-(hydroxymethyl)glutathione dehydrogenase / alcohol dehydrogenase: PSEBR_a1089, PSEBR_a3630; alcohol dehydrogenase, propanol-preferring: PSEBR_a2525; alcohol dehydrogenase: PSEBR_a1300.
- cis-3-Chloroallyl aldehyde => cis-3-Chloroacrylic acid. cis-3-Chloroallyl aldehyde + H2O <=> cis-3-Chloroacrylic acid + 2 H+ (R05238, EC 1.2.1.3). Catalysed by aldehyde dehydrogenase (NAD+): PSEBR_a3647, PSEBR_a2074, PSEBR_a3511, PSEBR_a2154.

Name of this pathway: Chloroalkane and chloroalkene degradation - Pseudomonas brassicacearum subsp. brassicacearum NFM421
KEGG pathway pba00625
Class: Metabolism > Xenobiotics biodegradation and metabolism
